Glycogen biosynthesis in Gemmiger formicilis

Class: Glycan biosynthesis. Proteins placed by automatic annotation (unreviewed entries).

Member: glucose-1-phosphate adenylyltransferase (EC 2.7.7.27). Genes: glgC (SAMN02745178_01238, A0A1T4WZS8)
  alpha-D-glucose 1-phosphate + ATP + H(+) = ADP-alpha-D-glucose + diphosphate [RHEA:12120]
Member: starch synthase (EC 2.4.1.21). Genes: glgA (SAMN02745178_01236, A0A1T4X204)
  [(1->4)-alpha-D-glucosyl](n) + ADP-alpha-D-glucose = [(1->4)-alpha-D-glucosyl](n+1) + ADP + H(+) [RHEA:18189]
Other members. Genes: SAMN02745178_00397 (A0A1T4WEF4), glgB (SAMN02745178_01239, A0A1T4X223)
